phaeogem Halopteris paniculata: betaxanthin biosynthesis
Organism: Halopteris paniculata
3 reactions and 9 genes.

- H+ + L-dopa -> dopamine + CO2 in the cytosol. 3-Hydroxy-L-tyrosine carboxy-lyase, encoded by (H_paniculata_contig3687_9736_1) or (H_paniculata_contig5361_12783_1) or (H_paniculata_contig58600_13464_1) or (H_paniculata_contig117_1083_1) or (H_paniculata_contig117_1084_1) or (H_paniculata_contig3687_9736_1 and H_paniculata_contig58600_13464_1) or (H_paniculata_contig1277_1738_1) or (H_paniculata_contig2355_6363_1 and H_paniculata_contig2355_6361_1) or (H_paniculata_contig117_1084_1 and H_paniculata_contig117_1083_1).
- dopamine + S-adenosyl-L-methionine -> H+ + S-adenosyl-L-homocysteine + 3-methoxytyramine in the cytosol. S-Adenosyl-L-methionine:catechol O-methyltransferase, encoded by H_paniculata_contig14807_2864_1.
- 3-methoxytyramine + betalamate -> H+ + betaxanthin + H2O in the cytosol. R08831, no gene assigned.